Amino Acid Metabolism in Gordonia amarae NBRC 15530
Subsystem of EMBL GEMs Gordonia amarae NBRC 15530, a genome-scale metabolic model of Gordonia amarae NBRC 15530. It holds 3 reactions and 5 genes.
The model file names no subsystems; reactions are grouped by the subsystem or pathway that their identifiers have in BiGG, VMH, KEGG or MetaCyc, so a group may be only a fragment of its pathway.

1. Pyridoxal-5-phosphate synthase
   Glyceraldehyde 3-phosphate + L-Glutamine + Alpha-D-Ribose 5-phosphate → L-Glutamate + H+ + 3 H2O + Phosphate + Pyridoxal 5'-phosphate  (cytosol)
   Genes: WP_005183234.1 and WP_083836848.1

2. Ornithine transacetylase, EC 2.3.1.35
   N2-Acetyl-L-ornithine + L-Glutamate ⇌ N-Acetyl-L-glutamate + Ornithine  (cytosol)
   Genes: WP_005185748.1 or WP_005187607.1

3. PUTA3, EC 1.2.1.88
   L-Glutamate 5-semialdehyde + H2O + Nicotinamide adenine dinucleotide → L-Glutamate + 2 H+ + Nicotinamide adenine dinucleotide - reduced  (cytosol)
   Genes: WP_005184160.1

Genes: WP_005185748.1, WP_005187607.1, WP_005183234.1, WP_083836848.1, WP_005184160.1